Coenzyme metabolism > NAD/NADP biosynthesis > NAD kinase
Eragrostis curvula, MapMan bin assignment (PLAZA 5.0)

Identifier: 7.9.5
Parent bin: Coenzyme metabolism > NAD/NADP biosynthesis

Genes assigned to this bin (7):
EJB05_18751, EJB05_28764, EJB05_28765, EJB05_35361, EJB05_42693, EJB05_42727, EJB05_52654
